Nucleotide metabolism > pyrimidines
Solanum tuberosum, MapMan bin assignment (PLAZA 5.0)

Identifier: 6.2
Parent bin: Nucleotide metabolism
Child terms with annotated genes: Nucleotide metabolism > pyrimidines > de novo biosynthesis (10); Nucleotide metabolism > pyrimidines > salvage pathway (4); Nucleotide metabolism > pyrimidines > phosphotransfers (4); Nucleotide metabolism > pyrimidines > catabolism (9)

Nucleotide metabolism > pyrimidines > de novo biosynthesis (10):
LOC102578881, LOC102581397, LOC102589647, LOC102589678, LOC102592981, LOC102595472, LOC102597065, LOC102604705, PGSC0003DMG400000980, PGSC0003DMG400009031

Nucleotide metabolism > pyrimidines > salvage pathway (4):
LOC102601516, LOC102604082, PGSC0003DMG400006962, PGSC0003DMG400008888

Nucleotide metabolism > pyrimidines > phosphotransfers (4):
- LOC102583881 (UMP-CMP kinase 3-like)
- LOC102587515 (uridylate kinase)
- LOC102603990 (UMP-CMP kinase 3-like)
- PGSC0003DMG400019081

Nucleotide metabolism > pyrimidines > catabolism (9):
LOC102578459, LOC102582419, LOC102589300, LOC102592443, LOC102599024, LOC102599035, LOC102603227, LOC102604165, PGSC0003DMG400001988
